A KEGG organism pathway
Organism: Borrelia puertoricensis (Prokaryotes > Bacteria > Spirochaetota > Borrelia)
Projected from a reference pathway through KEGG orthologs, so not all of it need apply to this organism.

[Reactions]
  Propanoyl phosphate <=> Propanoyl-CoA. Propanoyl-CoA + Orthophosphate <=> Propanoyl phosphate + CoA (R00921, EC 2.3.1.8). Catalysed by phosphate acetyltransferase: pta (bpuSUM_000591).
  Propanoate <=> Propanoyl phosphate. ATP + Propanoate <=> ADP + Propanoyl phosphate (R01353, EC 2.7.2.1). Catalysed by acetate kinase: bpuSUM_000628.
  2-Hydroxybutanoic acid <=> 2-Oxobutanoate. 2-Hydroxybutanoic acid + NAD+ <=> 2-Oxobutanoate + NADH + H+ (R01000, EC 1.1.1.27). Catalysed by L-lactate dehydrogenase: bpuSUM_000087.

The pathway described above: Propanoate metabolism - Borrelia puertoricensis
KEGG pathway bpur00640
Class: Metabolism > Carbohydrate metabolism
